Clusters of the STRING functional association network
Organism: Pan troglodytes

Mostly uncharacterized, incl. Zinc-finger C2H2-type 11, and Broad-Complex, Tramtrack and Bric a brac: ZBTB40, BARHL2, ZNF697, SLC43A3, ZBTB25, HROB, FAM210A, ZNF493, C21H21orf91, ZNF639, PRDM6, ZBTB2, RMND1, ARMT1, LSMEM1, CPED1, GMCL1, FAM3C, ZNF800, ZNF345, ZNF181, CCDC170, ZNF503, USF3, SMYD2, TMEM8A, FAM234A, ZBTB1, LOC104007944, CPED1-2, ASTE1, ZNF22, MEGF6, NEURL1, ZNF385A, ZNF608, CBFA2T2, RANBP3L, ZBTB21, ZNF532, ZNF25
Mostly uncharacterized, incl. Zinc finger, MYND-type, and Guanine transport: BARHL2, ZNF697, SLC43A3, ZNF493, PRDM6, LSMEM1, ZNF345, ZNF181, ZNF503, SMYD2, TMEM8A, FAM234A, ZBTB1, ZNF22, ZNF385A, ZNF608, CBFA2T2, RANBP3L, ZBTB21, ZNF532, ZNF25
Mostly uncharacterized, incl. Zinc finger protein 608/609, and NocA-like zinc-finger protein 1: BARHL2, ZNF697, PRDM6, ZNF181, ZNF503, SMYD2, ZNF22, ZNF385A, ZNF608, CBFA2T2, RANBP3L, ZBTB21, ZNF532, ZNF25
Mixed, incl. Platelet alpha granule organization, and POZ domain binding: ZNF697, ZNF181, ZNF22, ZNF385A, ZBTB21, ZNF532
Mixed, incl. Zinc finger protein 608/609, and NocA-like zinc-finger protein 1: BARHL2, PRDM6, ZNF503, SMYD2, ZNF608, CBFA2T2
Mostly uncharacterized, incl. FAM3C (ILEI) domain, and Protein FAM210A/B-like: ZBTB40, ZBTB25, HROB, FAM210A, C21H21orf91, ZNF639, ZBTB2, RMND1, ARMT1, CPED1, GMCL1, FAM3C, ZNF800, CCDC170, USF3, LOC104007944, CPED1-2, ASTE1, MEGF6, NEURL1
Mostly uncharacterized, incl. Zinc finger protein 800/341, and Damage-control phosphatase ARMT1-like, metal-binding domain: ZBTB25, ZNF639, ZBTB2, RMND1, ARMT1, GMCL1, ZNF800, CCDC170, USF3, LOC104007944, ASTE1
Mixed, incl. Zinc finger protein 800/341, and XPG, N-terminal: ZBTB25, GMCL1, ZNF800, USF3, LOC104007944, ASTE1
Mixed, incl. Damage-control phosphatase ARMT1-like, metal-binding domain, and Negative regulation by host of viral transcription: ZNF639, ZBTB2, RMND1, ARMT1, CCDC170
Mixed, incl. FAM3C (ILEI) domain, and Domain in neuralized proteins: C21H21orf91, CPED1, FAM3C, CPED1-2, NEURL1
Mostly uncharacterized, incl. Beta-casein-like, and Predicted transmembrane and coiled-coil 2 protein: ZBTB8B, TMEM54, LRRC57, ZNF561, ZNF791, ZNF506, ZNF431, ZNF562, TMCC2, MINDY4B, HINFP, ZNF766, ZNF101, ENSPTRP00000076681, ENSPTRP00000085485
Regulation of transcription involved in G1/S transition of mitotic cell cycle, and KRAB domain superfamily: LRRC57, ZNF791, ZNF431, HINFP, ZNF766
The proteins in this family are uncharacterized but often named FAM188B., and Krueppel associated box: ZBTB8B, ZNF561, ZNF562, MINDY4B, ENSPTRP00000076681, ENSPTRP00000085485
Mixed, incl. Ribosomal protein S10, and Ribosomal protein L14P: RPL23, RPL35A, CK820_G0032862, RPS24, RPL14
Mixed, incl. Lipid transport, and START domain: MIGA1, ZFYVE27, PDZD8, OSBP, CSRNP2, ESYT1, NPC2, RMDN3, STARD5, TBC1D16, OSBPL1A, STARD6, MKNK2, PCYOX1, RALGAPB, OSBPL11, STARD3NL, SARAF, FAM91A1, MIGA2, MOSPD2, MOSPD1, OSBPL7, DGLUCY, WDR11, PPM1L, ESYT3, VAPB, ARAP1, STIMATE, ESYT2, STARD3, OSBPL10, OSBPL5, C2CD2L, MOSPD3, STARD8, OSBP2, RALGAPA2, STARD10, VAPA, ENSPTRP00000073149, RALGAPA1, TBC1D23, STARD4, OSBPL9, NPC1, PITPNM1, PCTP, ENSPTRP00000084922, LOC101057829, ENSPTRP00000086147, NAV2, ZBTB39, NKIRAS2
Mixed, incl. Lipid transport, and FFAT motif binding: MIGA1, ZFYVE27, PDZD8, OSBP, CSRNP2, ESYT1, NPC2, RMDN3, TBC1D16, OSBPL1A, RALGAPB, OSBPL11, STARD3NL, SARAF, FAM91A1, MIGA2, MOSPD2, MOSPD1, OSBPL7, WDR11, PPM1L, ESYT3, VAPB, STIMATE, ESYT2, STARD3, OSBPL10, OSBPL5, C2CD2L, MOSPD3, OSBP2, RALGAPA2, VAPA, ENSPTRP00000073149, RALGAPA1, TBC1D23, OSBPL9, NPC1, PITPNM1, ENSPTRP00000084922, LOC101057829, ENSPTRP00000086147, NAV2, ZBTB39, NKIRAS2
Mixed, incl. Lipid transport, and FFAT motif binding: MIGA1, ZFYVE27, PDZD8, OSBP, CSRNP2, ESYT1, NPC2, RMDN3, OSBPL1A, STARD3NL, SARAF, MIGA2, MOSPD2, MOSPD1, OSBPL7, PPM1L, ESYT3, VAPB, STIMATE, ESYT2, STARD3, OSBPL5, C2CD2L, MOSPD3, OSBP2, VAPA, NPC1, PITPNM1, ENSPTRP00000084922, LOC101057829, NAV2, ZBTB39
Mixed, incl. FFAT motif binding, and Oxysterol-binding protein: ZFYVE27, PDZD8, OSBP, NPC2, RMDN3, OSBPL1A, STARD3NL, MOSPD2, MOSPD1, OSBPL7, PPM1L, VAPB, STARD3, OSBPL5, MOSPD3, OSBP2, VAPA, NPC1, PITPNM1, LOC101057829
Mixed, incl. Endoplasmic reticulum-endosome membrane contact site, and Vesicle-associated membrane-protein-associated protein: ZFYVE27, PDZD8, OSBP, RMDN3, OSBPL1A, STARD3NL, MOSPD2, VAPB, STARD3, VAPA, PITPNM1
Vesicle-associated membrane-protein-associated protein, and Phosphatidylinositol transfer protein: OSBP, RMDN3, VAPB, VAPA, PITPNM1
MSP (Major sperm protein) domain, and Oxysterol-binding protein: OSBPL7, PPM1L, MOSPD3, OSBP2, LOC101057829
Synaptotagmin, SMP domain, and C2 domain-containing protein 2-like: ESYT1, SARAF, ESYT3, STIMATE, ESYT2, C2CD2L
Ral GTPase-activating protein subunit alpha/beta, N-terminal domain, and Vesicle tethering to Golgi: RALGAPB, OSBPL11, FAM91A1, WDR11, OSBPL10, RALGAPA2, RALGAPA1, OSBPL9, ENSPTRP00000086147, NKIRAS2
Oxysterol-binding protein, and Vesicle tethering to Golgi: OSBPL11, FAM91A1, WDR11, OSBPL10, OSBPL9
Prefoldin complex: PFDN2, PFDN5, PFDN1, PFDN6, VBP1, PFDN5-2, VBP1-2, ENSPTRP00000083011, PFDN4, ENSPTRP00000088042
In StAR and phosphatidylcholine transfer protein: STARD5, STARD6, ARAP1, STARD8, STARD10, PCTP
Prefoldin beta-like: PFDN2, PFDN5, PFDN1, PFDN6, PFDN4
Mixed, incl. Haemolysin-III related, and AdipoR/Haemolysin-III-related: ANO5, TMEM88, TMEM97, CASKIN2, TMEM178A, PAQR9, PGRMC2, PM20D2, THEM6, ARMCX2, PAQR3, TMEM94, PAQR5, PAQR6-2, PAQR6, MMD2, ENSPTRP00000068764, TMBIM4, PAQR7, MMD, ENSPTRP00000079885, PGRMC1
Mixed, incl. Haemolysin-III related, and AdipoR/Haemolysin-III-related: ANO5, PAQR9, PGRMC2, PM20D2, THEM6, ARMCX2, PAQR3, PAQR5, PAQR6-2, PAQR6, MMD2, PAQR7, MMD, ENSPTRP00000079885
Haemolysin-III related, and Armadillo repeat-containing domain: PAQR9, ARMCX2, PAQR6-2, PAQR6, PAQR7
AdipoR/Haemolysin-III-related, and Anoctamin, dimerisation domain: ANO5, PAQR3, MMD2, MMD, ENSPTRP00000079885
Mixed, incl. Caskin, C-terminal, and Transmembrane protein 178A/B: TMEM88, TMEM97, CASKIN2, TMEM178A, TMEM94, ENSPTRP00000068764, TMBIM4, PGRMC1
Mixed, incl. Creatine metabolism, and NIPSNAP: SZRD1, C1H1orf116, CKB, GATM, RAB40B, CKM, SLC6A16, NIPSNAP1, PNPLA5, CPZ, DUSP26, OR13D1, NIPSNAP3A, BEX5, CDC42SE1, ASB9, OR13C2, C9H9orf152, GAMT, LOC742521, SMIM12, CK820_G0055228, ENSPTRP00000065141, DUSP13, LOC744754, SERINC2, NIPSNAP2-2, ENSPTRP00000074024, MTHFSD, ENSPTRP00000078538, SLC6A16-2, OSTF1, NIPSNAP3B, CHCHD10-2, LOC453384, RAB40C, SPIC, NIPSNAP2, ENSPTRP00000085570, ENSPTRP00000086100, LOC744754-2, ENSPTRP00000089745, ENSPTRP00000091261, ENSPTRP00000092024, KIAA0040, LOC107973422, ENSPTRP00000093902
Mixed, incl. Creatine metabolism, and Neurotransmitter binding: SZRD1, C1H1orf116, CKB, GATM, RAB40B, CKM, SLC6A16, NIPSNAP1, PNPLA5, DUSP26, BEX5, CDC42SE1, ASB9, C9H9orf152, GAMT, LOC742521, SMIM12, CK820_G0055228, ENSPTRP00000065141, DUSP13, LOC744754, SERINC2, NIPSNAP2-2, ENSPTRP00000074024, MTHFSD, SLC6A16-2, CHCHD10-2, LOC453384, RAB40C, NIPSNAP2, ENSPTRP00000085570, LOC744754-2, ENSPTRP00000089745, ENSPTRP00000091261, KIAA0040, LOC107973422, ENSPTRP00000093902
Mixed, incl. NIPSNAP , and Atypical dual specificity phosphatase, subfamily A: SZRD1, RAB40B, NIPSNAP1, PNPLA5, DUSP26, BEX5, CDC42SE1, SMIM12, ENSPTRP00000065141, DUSP13, NIPSNAP2-2, MTHFSD, CHCHD10-2, RAB40C, NIPSNAP2, LOC107973422
Mixed, incl. NIPSNAP, and SUZ-C motif: SZRD1, RAB40B, NIPSNAP1, BEX5, SMIM12, ENSPTRP00000065141, DUSP13, NIPSNAP2-2, MTHFSD, RAB40C
NIPSNAP, and SUZ-C motif: NIPSNAP1, SMIM12, ENSPTRP00000065141, NIPSNAP2-2, MTHFSD
Creatine metabolism: CKB, GATM, CKM, ASB9, GAMT, LOC742521, CK820_G0055228, LOC744754, LOC453384, ENSPTRP00000085570, LOC744754-2, ENSPTRP00000089745, ENSPTRP00000093902
ATP:guanido phosphotransferase, and Creatine biosynthetic process: CKB, GATM, CKM, ASB9, GAMT, LOC742521, LOC453384, ENSPTRP00000089745
Mixed, incl. NIPSNAP, and Pore formation in membrane of another organism: CPZ, OR13D1, NIPSNAP3A, OR13C2, ENSPTRP00000078538, OSTF1, NIPSNAP3B, SPIC, ENSPTRP00000086100, ENSPTRP00000092024
